GMP biosynthesis in Candidatus Phaeomarinibacter ectocarpi

Class: Purine metabolism. Proteins placed by automatic annotation (unreviewed entries).

Sub-pathway: GMP from XMP (L-Gln route)
Step 1 of 1: GMP synthase (glutamine-hydrolyzing) (EC 6.3.5.2). Genes: guaA (BN1012_Phect2635, X5MAH2)
  XMP + L-glutamine + ATP + H2O = GMP + L-glutamate + AMP + diphosphate + 2 H(+) [RHEA:11680]
